A KEGG organism pathway
Organism: Ictalurus furcatus (blue catfish) (Eukaryotes > Animals > Fishes > Siluriformes)
Genes are placed on KEGG's reference pathway by orthology. The organism may not use every step.

[Reaction sequence 1]
(1) Dolichyl phosphate => N-Acetyl-D-glucosaminyldiphosphodolichol. UDP-N-acetyl-alpha-D-glucosamine + Dolichyl phosphate <=> UMP + N-Acetyl-D-glucosaminyldiphosphodolichol (R05969, EC 2.7.8.15). Catalysed by UDP-N-acetylglucosamine--dolichyl-phosphate N-acetylglucosaminephosphotransferase: dpagt1 (128603817).
(2) N-Acetyl-D-glucosaminyldiphosphodolichol => N,N'-Chitobiosyldiphosphodolichol. UDP-N-acetyl-D-glucosamine + N-Acetyl-D-glucosaminyldiphosphodolichol <=> UDP + N,N'-Chitobiosyldiphosphodolichol (R05970, EC 2.4.1.141). Catalysed by beta-1,4-N-acetylglucosaminyltransferase: zgc:92907 (128611750), alg13 (128622612); beta-1,4-N-acetylglucosaminyltransferase: alg14 (128611541).
(3) N,N'-Chitobiosyldiphosphodolichol => (GlcNAc)2 (Man)1 (PP-Dol)1. GDP-D-mannose + N,N'-Chitobiosyldiphosphodolichol <=> GDP + G00003 (R05972, EC 2.4.1.142). Catalysed by beta-1,4-mannosyltransferase: alg1 (128624221).
(4) (GlcNAc)2 (Man)1 (PP-Dol)1 => (GlcNAc)2 (Man)2 (PP-Dol)1. GDP-D-mannose + G00003 <=> GDP + G00004 (R05973, EC 2.4.1.132). Catalysed by alpha-1,3/alpha-1,6-mannosyltransferase: alg2 (128599786).
(5) (GlcNAc)2 (Man)2 (PP-Dol)1 => (GlcNAc)2 (Man)3 (PP-Dol)1. GDP-D-mannose + G00004 <=> GDP + G00005 (R06238, EC 2.4.1.257). Catalysed by alpha-1,3/alpha-1,6-mannosyltransferase: alg2.
(6) (GlcNAc)2 (Man)3 (PP-Dol)1 => (GlcNAc)2 (Man)4 (PP-Dol)1. G00005 + GDP-D-mannose <=> G10526 + GDP (R06127, EC 2.4.1.131). Catalysed by alpha-1,2-mannosyltransferase: alg11 (128602330).
(7) (GlcNAc)2 (Man)4 (PP-Dol)1 => (GlcNAc)2 (Man)5 (PP-Dol)1. G10526 + GDP-D-mannose <=> G00006 + GDP (R06128, EC 2.4.1.131). Catalysed by alpha-1,2-mannosyltransferase: alg11.
(8) (GlcNAc)2 (Man)5 (PP-Dol)1 => (GlcNAc)2 (Man)6 (PP-Dol)1. Dolichyl phosphate D-mannose + G00006 <=> Dolichyl phosphate + G10595 (R06258, EC 2.4.1.258). Catalysed by alpha-1,3-mannosyltransferase: alg3 (128624008).
(9) (GlcNAc)2 (Man)6 (PP-Dol)1 => (GlcNAc)2 (Man)7 (PP-Dol)1. Dolichyl phosphate D-mannose + G10595 <=> Dolichyl phosphate + G10596 (R06259, EC 2.4.1.259). Catalysed by alpha-1,2-mannosyltransferase: alg9 (128603180).
(10) (GlcNAc)2 (Man)7 (PP-Dol)1 => (GlcNAc)2 (Man)8 (PP-Dol)1. Dolichyl phosphate D-mannose + G10596 <=> Dolichyl phosphate + G10597 (R06260, EC 2.4.1.260). Catalysed by alpha-1,6-mannosyltransferase: alg12 (128623580).
(11) (GlcNAc)2 (Man)8 (PP-Dol)1 => (GlcNAc)2 (Man)9 (PP-Dol)1. Dolichyl phosphate D-mannose + G10597 <=> Dolichyl phosphate + G00007 (R06261, EC 2.4.1.261). Catalysed by alpha-1,2-mannosyltransferase: alg9.
(12) From the substrate of step 1: Dolichyl phosphate => Dolichyl beta-D-glucosyl phosphate. UDP-glucose + Dolichyl phosphate <=> UDP + Dolichyl beta-D-glucosyl phosphate (R01005, EC 2.4.1.117). Catalysed by dolichyl-phosphate beta-glucosyltransferase: alg5 (128620347).
(13) Dolichyl beta-D-glucosyl phosphate + (GlcNAc)2 (Man)9 (PP-Dol)1 => (Glc)1 (GlcNAc)2 (Man)9 (PP-Dol)1. Dolichyl D-glucosyl phosphate + G00007 <=> Dolichyl phosphate + G10598 (R06262, EC 2.4.1.267). Catalysed by alpha-1,3-glucosyltransferase: alg6 (128614826).
(14) (Glc)1 (GlcNAc)2 (Man)9 (PP-Dol)1 => (Glc)2 (GlcNAc)2 (Man)9 (PP-Dol)1. Dolichyl D-glucosyl phosphate + G10598 <=> Dolichyl phosphate + G10599 (R06263, EC 2.4.1.265). Catalysed by alpha-1,3-glucosyltransferase: alg8 (128622856).
(15) (Glc)2 (GlcNAc)2 (Man)9 (PP-Dol)1 => (Glc)3 (GlcNAc)2 (Man)9 (PP-Dol)1. Dolichyl D-glucosyl phosphate + G10599 <=> Dolichyl phosphate + G00008 (R06264, EC 2.4.1.256). Catalysed by alpha-1,2-glucosyltransferase: alg10 (128623357).

[Reaction sequence 2]
(1) (GlcNAc)3 (Man)5 (Asn)1 => (GlcNAc)3 (Man)3 (Asn)1. G00013 + 2 H2O <=> G00014 + 2 alpha-D-Mannose (R05984, EC 3.2.1.114). Catalysed by alpha-mannosidase II: man2a2 (128618098).
(2) (GlcNAc)3 (Man)3 (Asn)1 => (GlcNAc)4 (Man)3 (Asn)1. UDP-N-acetyl-D-glucosamine + G00014 <=> UDP + G00015 (R05985, EC 2.4.1.143). Catalysed by alpha-1,6-mannosyl-glycoprotein beta-1,2-N-acetylglucosaminyltransferase: mgat2 (128601387).
(3) (GlcNAc)4 (Man)3 (Asn)1 => (GlcNAc)5 (Man)3 (Asn)1. UDP-N-acetyl-D-glucosamine + G00015 <=> UDP + G00019 (R05986, EC 2.4.1.144). Catalysed by beta-1,4-mannosyl-glycoprotein beta-1,4-N-acetylglucosaminyltransferase: mgat3a (128615570), mgat3b (128616366).
(4) From the product of step 2: (GlcNAc)4 (Man)3 (Asn)1 => (GlcNAc)5 (Man)3 (Asn)1. UDP-N-acetyl-D-glucosamine + G00015 <=> UDP + G00020 (R05987, EC 2.4.1.145). Catalysed by alpha-1,3-mannosylglycoprotein beta-1,4-N-acetylglucosaminyltransferase A/B: mgat4a (128609116), mgat4b (128611045), zgc:154054 (128611932).
(5) (GlcNAc)5 (Man)3 (Asn)1 => (GlcNAc)6 (Man)3 (Asn)1. UDP-N-acetyl-D-glucosamine + G00020 <=> UDP + G00021 (R05991, EC 2.4.1.155). Catalysed by alpha-1,3(6)-mannosylglycoprotein beta-1,6-N-acetyl-glucosaminyltransferase: mgat5 (128603149); mannosyl alpha-1,6-glycoprotein beta-1,6-N-acetyl-glucosaminyltransferase, isozyme B: 128615767.
(6) (GlcNAc)6 (Man)3 (Asn)1 => (GlcNAc)7 (Man)3 (Asn)1. UDP-N-acetyl-D-glucosamine + G00021 <=> UDP + G00022 (R05992, EC 2.4.1.201). Catalysed by alpha-1,3-mannosylglycoprotein beta-1,4-N-acetylglucosaminyltransferase C: mgat4c (128606640), zgc:101663 (128618927).
(7) From the product of step 2: (GlcNAc)4 (Man)3 (Asn)1 => Core fucose. GDP-L-fucose + G00015 <=> GDP + Core fucose (R05988, EC 2.4.1.68). Catalysed by glycoprotein 6-alpha-L-fucosyltransferase: fut8b (128600944), 128612442.
(8) Core fucose => (Gal)2 (GlcNAc)4 (LFuc)1 (Man)3 (Asn)1. 2 UDP-D-galactose + Core fucose <=> 2 UDP + G00017 (R05989, EC 2.4.1.38). Catalysed by beta-1,4-galactosyltransferase 1: b4galt1 (128604347), b4galt1l (128623370); beta-1,4-galactosyltransferase 2: b4galt2 (128609530); beta-1,4-galactosyltransferase 3: si:dkey-199f5.8 (128599475), b4galt3 (128619254).
(9) (Gal)2 (GlcNAc)4 (LFuc)1 (Man)3 (Asn)1 => DS 3. 2 CMP-N-acetylneuraminate + G00017 <=> 2 CMP + DS 3 (R05990, EC 2.4.3.1). Catalysed by beta-galactoside alpha-2,6-sialyltransferase (sialyltransferase 1): st6gal1 (128621974).

[Reaction sequence 3]
(1) (Glc)3 (GlcNAc)2 (Man)9 (Asn)1 => (Glc)2 (GlcNAc)2 (Man)9 (Asn)1. H2O + G00009 <=> beta-D-Glucose + G00171 (R05979, EC 3.2.1.106). Catalysed by mannosyl-oligosaccharide glucosidase: 128604430, 128604453.
(2) (Glc)2 (GlcNAc)2 (Man)9 (Asn)1 => (Glc)1 (GlcNAc)2 (Man)9 (Asn)1. H2O + G00171 <=> D-Glucose + G00010 (R05980, EC 3.2.1.207). Catalysed by mannosyl-oligosaccharide alpha-1,3-glucosidase: 128603357, ganabb (128611512).
(3) (Glc)1 (GlcNAc)2 (Man)9 (Asn)1 => (GlcNAc)2 (Man)9 (Asn)1. H2O + G00010 <=> D-Glucose + G00011 (R05981, EC 3.2.1.207). Catalysed by mannosyl-oligosaccharide alpha-1,3-glucosidase: 128603357, ganabb.
(4) (GlcNAc)2 (Man)9 (Asn)1 => (GlcNAc)2 (Man)8 (Asn)1. H2O + G00011 <=> D-Mannose + G10694 (R06722, EC 3.2.1.209). Catalysed by endoplasmic reticulum Man9GlcNAc2 1,2-alpha-mannosidase: man1b1a (128622767), man1b1b (128625614).
(5) (GlcNAc)2 (Man)8 (Asn)1 => (GlcNAc)2 (Man)5 (Asn)1. G10694 + 3 H2O <=> G00012 + 3 D-Mannose (R12479, EC 3.2.1.113). Catalysed by mannosyl-oligosaccharide alpha-1,2-mannosidase: 128599559, man1a1 (128600968), man1a2 (128609146).

[Further reactions]
(Glc)3 (GlcNAc)2 (Man)9 (PP-Dol)1 + Protein asparagine => Dolichyl diphosphate + (Glc)3 (GlcNAc)2 (Man)9 (Asn)1. Protein asparagine + G00008 <=> Dolichyl diphosphate + G00009 (R05976, EC 2.4.99.18). Catalysed by dolichyl-diphosphooligosaccharide---protein glycosyltransferase subunit 4: ost4 (128623722); dolichyl-diphosphooligosaccharide---protein glycosyltransferase: stt3b (128612862), stt3a (128620172); dolichyl-diphosphooligosaccharide---protein glycosyltransferase subunit 1 (ribophorin I): rpn1 (128625251); dolichyl-diphosphooligosaccharide---protein glycosyltransferase subunit 2 (ribophorin II): rpn2 (128625066); dolichyl-diphosphooligosaccharide---protein glycosyltransferase subunit DAD1/OST2: 128619686, 128624447; dolichyl-diphosphooligosaccharide---protein glycosyltransferase subunit DDOST/WBP1: ddost (128619696); dolichyl-diphosphooligosaccharide---protein glycosyltransferase subunit MAGT1/TUSC3: tusc3 (128604432), magt1 (128611533); oligosaccharyltransferase complex subunit OSTC: ostc (128609976); transmembrane protein 258: tmem258 (128618144); dolichyl-diphosphooligosaccharide--protein glycosyltransferase subunit KCP2: krtcap2 (128607002).
Dolichol => Dolichyl phosphate. CTP + Dolichol <=> CDP + Dolichyl phosphate (R01018, EC 2.7.1.108). Catalysed by dolichol kinase: dolk (128622777).
GDP-mannose + Dolichyl phosphate => Dolichyl phosphate D-mannose. GDP-mannose + Dolichyl phosphate <=> GDP + Dolichyl phosphate D-mannose (R01009, EC 2.4.1.83). Catalysed by dolichol-phosphate mannosyltransferase: dpm1 (128619284); dolichol phosphate-mannose biosynthesis regulatory protein: dpm2 (128603660); dolichol-phosphate mannosyltransferase subunit 3: dpm3 (128615736).
(GlcNAc)2 (Man)5 (Asn)1 => (GlcNAc)3 (Man)5 (Asn)1. UDP-N-acetyl-D-glucosamine + G00012 <=> UDP + G00013 (R05983, EC 2.4.1.101). Catalysed by alpha-1,3-mannosyl-glycoprotein beta-1,2-N-acetylglucosaminyltransferase: mgat1b (128615333), mgat1a (128621436).
Dolichyl diphosphate => Dolichyl phosphate. Dolichyl diphosphate + H2O <=> Dolichyl phosphate + Orthophosphate (R01004, EC 3.6.1.43). Catalysed by dolichyldiphosphatase: dolpp1 (128622149).
Polyprenol => Dolichol. Dolichol + NADP+ <=> Polyprenol + NADPH + H+ (R12299, EC 1.3.1.94). Catalysed by 3-oxo-5-alpha-steroid 4-dehydrogenase 3 / polyprenol reductase: srd5a3 (128601372).
Polyprenol => ditrans,polycis-Polyprenal. Polyprenol + NAD+ <=> ditrans,polycis-Polyprenal + NADH + H+ (R13402, EC 1.1.1.441). Catalysed by polyprenol dehydrogenase [NAD(P)H]: dhrsx (128601914), 128609279.
ditrans,polycis-Polyprenal => Dolichal. Dolichal + NADP+ <=> ditrans,polycis-Polyprenal + NADPH + H+ (R13444, EC 1.3.1.94). Catalysed by 3-oxo-5-alpha-steroid 4-dehydrogenase 3 / polyprenol reductase: srd5a3.
Dolichal => Dolichol. Dolichol + NADP+ <=> Dolichal + NADPH + H+ (R13403, EC 1.1.1.441). Catalysed by polyprenol dehydrogenase [NAD(P)H]: dhrsx, 128609279.

[Interactions and regulation (reference wiring, genes placed by orthology)]
man1b1a/man1b1b is linked to man1a1/man1a2/128599559 [MAN1A_C] (relation type not given).
man1a1/man1a2/128599559 [MAN1A_C] is linked to mgat1b/mgat1a (relation type not given).

[Other genes on the map]
st6gal2a (128608681): beta-galactoside alpha-2,6-sialyltransferase 2 [K00779; EC 2.4.3.1]
st6gal2b (128615969): beta-galactoside alpha-2,6-sialyltransferase 2b [K00779; EC 2.4.3.1]

This pathway is N-Glycan biosynthesis - Ictalurus furcatus (blue catfish).
KEGG pathway ifu00510
Class: Metabolism > Glycan biosynthesis and metabolism

[Modules complete in this genome]
N-glycan precursor biosynthesis (M00055)
N-glycosylation by oligosaccharyltransferase (M00072)
N-glycan precursor trimming (M00073)
N-glycan biosynthesis, complex type (M00075)
